MapMan bin: Protein translocation > nucleus > nucleocytoplasmic transport > nuclear pore complex (NPC) > inner ring > scaffold nucleoporin (NUP205)
Species: Marchantia polymorpha
Database: MapMan bin assignment (PLAZA 5.0)
Identifier: 23.5.1.1.2.1
Parent bin: Protein translocation > nucleus > nucleocytoplasmic transport > nuclear pore complex (NPC) > inner ring

Genes assigned to this bin (1):
- Mapoly0052s0095
